# Lysine degradation - Klebsiella pneumoniae subsp. pneumoniae KPNIH30
KEGG pathway kpw00310
Organism: Klebsiella pneumoniae subsp. pneumoniae KPNIH30 (Prokaryotes > Bacteria > Enterobacteria > Klebsiella)
Genes are placed on KEGG's reference pathway by orthology. The organism may not use every step.
Class: Metabolism > Amino acid metabolism

Lysine degradation, bacteria, L-lysine => succinate (module M00956, complete in this genome)
(1) L-Lysine => Cadaverine. L-Lysine <=> Cadaverine + CO2 (R00462, EC 4.1.1.18). Catalysed by lysine decarboxylase: KPNIH30_04895, KPNIH30_06760.
(2) Cadaverine => 5-Aminopentanal. Cadaverine + 2-Oxoglutarate <=> 5-Aminopentanal + L-Glutamate (R12214, EC 2.6.1.82). Catalysed by putrescine aminotransferase: KPNIH30_23345.
(3) 5-Aminopentanal => 5-Aminopentanoate. 5-Aminopentanal + NAD+ + H2O <=> 5-Aminopentanoate + NADH + H+ (R12215, EC 1.2.1.19). Catalysed by aminobutyraldehyde dehydrogenase: KPNIH30_14790.
(4) 5-Aminopentanoate <=> 5-Oxopentanoate. 5-Aminopentanoate + 2-Oxoglutarate <=> 5-Oxopentanoate + L-Glutamate (R02274, EC 2.6.1.48). Catalysed by 4-aminobutyrate aminotransferase / (S)-3-amino-2-methylpropionate transaminase / 5-aminovalerate transaminase: KPNIH30_05180.
(5) 5-Oxopentanoate <=> Glutarate. 5-Oxopentanoate + NAD+ + H2O <=> Glutarate + NADH + H+ (R02401, EC 1.2.1.20). Catalysed by succinate-semialdehyde dehydrogenase / glutarate-semialdehyde dehydrogenase: KPNIH30_03335, gabD (KPNIH30_05185), gabD (KPNIH30_09955).
(6) Glutarate + 2-Oxoglutarate => (S)-2-Hydroxyglutarate + Succinate. Glutarate + 2-Oxoglutarate + Oxygen <=> (S)-2-Hydroxyglutarate + Succinate + CO2 (R12216, EC 1.14.11.64). Catalysed by glutarate dioxygenase: KPNIH30_05195.
(7) (S)-2-Hydroxyglutarate => 2-Oxoglutarate. (S)-2-Hydroxyglutarate + Quinone <=> 2-Oxoglutarate + Hydroquinone (R12217, EC 1.1.5.13). Catalysed by (S)-2-hydroxyglutarate dehydrogenase: KPNIH30_05190.

Lysine degradation, bacteria, L-lysine => glutarate => succinate/acetyl-CoA (module M00957, partly present)
(1) L-Lysine => 5-Aminopentanamide. Reaction R00449. No gene is listed for this step.
(2) 5-Aminopentanamide => 5-Aminopentanoate. Reaction R02273. No gene is listed for this step.
(3) 5-Aminopentanoate <=> 5-Oxopentanoate. Reaction R02274 (KPNIH30_05180), as in step 4 of module M00956.
(4) 5-Oxopentanoate <=> Glutarate. Reaction R02401 (KPNIH30_03335, gabD), as in step 5 of module M00956.
(5) Glutarate + 2-Oxoglutarate => (S)-2-Hydroxyglutarate + Succinate. Reaction R12216 (KPNIH30_05195), as in step 6 of module M00956.
(6) (S)-2-Hydroxyglutarate => 2-Oxoglutarate. Reaction R12217 (KPNIH30_05190), as in step 7 of module M00956.
(7) From the product of step 4: Glutarate => Glutaryl-CoA. Reaction R13035. No gene is listed for this step.
(8) Glutaryl-CoA => Crotonoyl-CoA. Reaction R02488. No gene is listed for this step.
(9) Crotonoyl-CoA => (S)-3-Hydroxybutanoyl-CoA. (S)-3-Hydroxybutanoyl-CoA <=> Crotonoyl-CoA + H2O (R03026, EC 4.2.1.17). Catalysed by enoyl-CoA hydratase: KPNIH30_12340; 3-hydroxyacyl-CoA dehydrogenase / enoyl-CoA hydratase / 3-hydroxybutyryl-CoA epimerase: fadJ (KPNIH30_19150); 3-hydroxyacyl-CoA dehydrogenase / enoyl-CoA hydratase / 3-hydroxybutyryl-CoA epimerase / enoyl-CoA isomerase: fadB (KPNIH30_01010).
(10) (S)-3-Hydroxybutanoyl-CoA <=> Acetoacetyl-CoA. (S)-3-Hydroxybutanoyl-CoA + NAD+ <=> Acetoacetyl-CoA + NADH + H+ (R01975, EC 1.1.1.35). Catalysed by 3-hydroxyacyl-CoA dehydrogenase / enoyl-CoA hydratase / 3-hydroxybutyryl-CoA epimerase: fadJ; 3-hydroxyacyl-CoA dehydrogenase / enoyl-CoA hydratase / 3-hydroxybutyryl-CoA epimerase / enoyl-CoA isomerase: fadB.
(11) Acetoacetyl-CoA => Acetyl-CoA. 2 Acetyl-CoA <=> CoA + Acetoacetyl-CoA (R00238, EC 2.3.1.9). Catalysed by acetyl-CoA C-acetyltransferase: KPNIH30_13580, KPNIH30_15450, KPNIH30_21805.

Further reactions
- L-Lysine <=> D-Lysine (R00460, EC 5.1.1.10). Catalysed by amino-acid racemase: KPNIH30_21725.
- Delta1-Piperideine-2-carboxylate => L-Pipecolate. L-Pipecolate + NADP+ <=> Delta1-Piperideine-2-carboxylate + NADPH + H+ (R02203, EC 1.5.1.21). Catalysed by delta1-piperideine-2-carboxylate reductase: KPNIH30_03445.
- 2-Oxoadipate => (R)-2-Hydroxyglutarate. 2-Oxoadipate + Oxygen <=> (R)-2-Hydroxyglutarate + CO2 (R13011, EC 1.13.11.93). Catalysed by 2-oxoadipate dioxygenase/decarboxylase: KPNIH30_14915.
- (R)-2-Hydroxyglutarate <=> 2-Oxoglutarate (R13036, EC 1.1.-.-). Catalysed by (R)-2-hydroxyglutarate dehydrogenase: KPNIH30_16015.
- [Dihydrolipoyllysine-residue succinyltransferase] S-glutaryldihydrolipoyllysine => Glutaryl-CoA. Glutaryl-CoA + Enzyme N6-(dihydrolipoyl)lysine <=> CoA + [Dihydrolipoyllysine-residue succinyltransferase] S-glutaryldihydrolipoyllysine (R02571, EC 2.3.1.61). Catalysed by 2-oxoglutarate dehydrogenase E2 component (dihydrolipoamide succinyltransferase): KPNIH30_08075.
- Enzyme N6-(dihydrolipoyl)lysine => Enzyme N6-(lipoyl)lysine. Enzyme N6-(dihydrolipoyl)lysine + NAD+ <=> Enzyme N6-(lipoyl)lysine + NADH + H+ (R07618, EC 1.8.1.4). Catalysed by dihydrolipoyl dehydrogenase: KPNIH30_04455.

Compounds on the reference map, across all species
Acetyl-CoA; 2-Oxoglutarate; Glycine; Succinate; L-Lysine; Thiamin diphosphate; Butanoyl-CoA; Acetoacetate; 2-Oxoadipate; Acetoacetyl-CoA; L-Pipecolate; 5-Aminopentanoate; N6-(L-1,3-Dicarboxypropyl)-L-lysine; (S)-2,3,4,5-Tetrahydropyridine-2-carboxylate; Carnitine; Glutarate; Glutaryl-CoA; D-Lysine; Crotonoyl-CoA; L-2-Aminoadipate; 5-Aminopentanamide; (R)-2-Hydroxyglutarate; (3S)-3,6-Diaminohexanoate; (S)-3-Hydroxybutanoyl-CoA; 4-Trimethylammoniobutanal; 4-Trimethylammoniobutanoate; (3S,5S)-3,5-Diaminohexanoate; Procollagen 5-hydroxy-L-lysine; (3S)-3-Hydroxy-N6,N6,N6-trimethyl-L-lysine; Cadaverine; Protein lysine; N6-Acetyl-L-lysine; 5-Acetamidopentanoate; (S)-2-Hydroxyglutarate; 6-Amino-2-oxohexanoate; 5-Oxopentanoate; 5-Phosphooxy-L-lysine; (S)-5-Amino-3-oxohexanoic acid; N6,N6,N6-Trimethyl-L-lysine; D-Lysopine; L-2-Aminoadipate 6-semialdehyde; Delta1-Piperideine-2-carboxylate; 5-(D-Galactosyloxy)-L-lysine-procollagen; (2R,5S)-2,5-Diaminohexanoate; L-3-Aminobutyryl-CoA; Protein N6-methyl-L-lysine; Protein N6,N6-dimethyl-L-lysine; Protein N6,N6,N6-trimethyl-L-lysine; 6-Acetamido-2-oxohexanoate; 2-Amino-5-oxohexanoate; [Dihydrolipoyllysine-residue succinyltransferase] S-glutaryldihydrolipoyllysine; 5-Aminopentanal; Enzyme N6-(lipoyl)lysine; Enzyme N6-(dihydrolipoyl)lysine; L-Hydroxylysine; 4-Carboxy-1-hydroxybutyryl-ThPP

Modules complete in this genome
- Lysine degradation, bacteria, L-lysine => succinate (M00956)

Related pathways
- Citrate cycle (TCA cycle); Lysine biosynthesis; Biotin metabolism
